A KEGG organism pathway
Organism: Limnohabitans sp. 63ED37-2 (Prokaryotes > Bacteria > Betaproteobacteria > Limnohabitans)
Genes are placed on KEGG's reference pathway by orthology. The organism may not use every step.

[Reactions]
  L-Tyrosine <=> 3-(4-Hydroxyphenyl)pyruvate. L-Tyrosine + 2-Oxoglutarate <=> 3-(4-Hydroxyphenyl)pyruvate + L-Glutamate (R00734, EC 2.6.1.57, 2.6.1.9). Catalysed by histidinol-phosphate aminotransferase: hisC2 (L63ED372_02591); aromatic-amino-acid transaminase: tyrB (L63ED372_01980).
  Prephenate => 3-(4-Hydroxyphenyl)pyruvate. Prephenate + NAD+ <=> 3-(4-Hydroxyphenyl)pyruvate + CO2 + NADH + H+ (R01728, EC 1.3.1.12). Catalysed by prephenate dehydrogenase: tyrA (L63ED372_00851).

The pathway described above: Novobiocin biosynthesis - Limnohabitans sp. 63ED37-2
KEGG pathway lih00401
Class: Metabolism > Biosynthesis of other secondary metabolites
